L-alanine degradation via transaminase pathway in Bos mutus

Class: Amino-acid degradation. Proteins placed by automatic annotation (unreviewed entries).

Sub-pathway: pyruvate from L-alanine
Step 1 of 1: alanine transaminase (EC 2.6.1.2). Genes: E5288_WYG003040 (A0A6B0RAX1), E5288_WYG022349 (A0A6B0RUE5)
  L-alanine + 2-oxoglutarate = pyruvate + L-glutamate [RHEA:19453]
